RNA polymerase in Microterricola viridarii ERGS5 02

Genome GCF_001542775.1 (Actinomycetota); 7 of 16 orthologous groups present.

- RpoA, DNA-directed RNA polymerase, alpha subunit/40 kD subunit (COG0202): AWU67_RS01150 (WP_055834620.1, 329 aa)
- RpoB, DNA-directed RNA polymerase, beta subunit/140 kD subunit (COG0085): AWU67_RS00840 (WP_067225588.1, 1162 aa)
- RpoC, DNA-directed RNA polymerase, beta' subunit/160 kD subunit (COG0086): AWU67_RS00845 (WP_067225590.1, 1297 aa)
- RpoD, DNA-directed RNA polymerase, sigma subunit (sigma70/sigma32) (COG0568): AWU67_RS06435 (WP_234407417.1, 401 aa)
- RpoE, DNA-directed RNA polymerase specialized sigma subunit, sigma24 family (COG1595): AWU67_RS02270 (WP_082716712.1, 212 aa), AWU67_RS06745 (WP_067227296.1, 194 aa), AWU67_RS06850 (WP_234407381.1, 194 aa), AWU67_RS09420 (WP_234407210.1, 198 aa), AWU67_RS11080 (WP_067228884.1, 197 aa)
- RpoZ, DNA-directed RNA polymerase, subunit K/omega (COG1758): AWU67_RS05280 (WP_067227052.1, 85 aa)
- FliA, DNA-directed RNA polymerase specialized sigma subunit (COG1191): AWU67_RS07705 (WP_067227552.1, 270 aa)
Not found in this genome: RpoE (COG3343), RpoEps (COG5503), RpoF (COG1460), RpoN (COG1508), RPB5 (COG2012), RPB7 (COG1095), RPB9 (COG1594), RPB11 (COG1761), RPC10 (COG1996)
